Pathway: Phosphatidylinositol signaling system - Harpia harpyja (harpy eagle)
KEGG pathway hhar04070
Organism: Harpia harpyja (harpy eagle) (Eukaryotes > Animals > Birds > Accipitriformes)
The steps and any description are KEGG's general ones. This genome's genes are matched to them by orthology.
Only part of this genome's gene assignments is listed here.
Class: Environmental Information Processing > Signal transduction

## Reactions
1D-myo-Inositol 3-phosphate => myo-Inositol. 1D-myo-Inositol 3-phosphate + H2O <=> myo-Inositol + Orthophosphate (R01187, EC 3.1.3.25). Catalysed by myo-inositol-1(or 4)-monophosphatase: IMPA2 (128141925), IMPA1 (128142197).
1-Phosphatidyl-D-myo-inositol => 1,2-Diacyl-sn-glycerol + Inositol 1-phosphate. 1-Phosphatidyl-D-myo-inositol + H2O <=> Inositol 1-phosphate + 1,2-Diacyl-sn-glycerol (R03332, EC 3.1.4.11). Catalysed by phosphatidylinositol phospholipase C, gamma-1: 128142129, PLCG1 (128142824); phosphatidylinositol phospholipase C, delta: PLCD3 (128140763), PLCD4 (128143950), PLCD1 (128150949); phosphatidylinositol phospholipase C, beta: PLCB1 (128140406), PLCB4 (128140408), PLCB2 (128153148); phosphatidylinositol phospholipase C, gamma-2: PLCG2 (128145696); phosphatidylinositol phospholipase C, epsilon: PLCE1 (128146770); phosphatidylinositol phospholipase C, zeta: PLCZ1 (128143218).
Inositol 1-phosphate => myo-Inositol. Inositol 1-phosphate + H2O <=> myo-Inositol + Orthophosphate (R01185, EC 3.1.3.25). Catalysed by myo-inositol-1(or 4)-monophosphatase: IMPA2, IMPA1.
1,2-Diacyl-sn-glycerol => Phosphatidate. ATP + 1,2-Diacyl-sn-glycerol <=> ADP + Phosphatidate (R02240, EC 2.7.1.107). Catalysed by diacylglycerol kinase (ATP): DGKQ (128136510), DGKZ (128139531), DGKH (128141385), DGKI (128142641), DGKB (128147880), 128149360, DGKD (128149500), DGKE (128151249), DGKA (128152099), 128153919.
Phosphatidate => CDP-diacylglycerol. CTP + Phosphatidate <=> Diphosphate + CDP-diacylglycerol (R01799, EC 2.7.7.41). Catalysed by phosphatidate cytidylyltransferase: CDS1 (128134573), CDS2 (128150030).
1-Phosphatidyl-D-myo-inositol => 1-Phosphatidyl-1D-myo-inositol 4-phosphate. ATP + 1-Phosphatidyl-D-myo-inositol <=> ADP + 1-Phosphatidyl-1D-myo-inositol 4-phosphate (R03361, EC 2.7.1.67). Catalysed by phosphatidylinositol 4-kinase A: PI4KA (128145448); phosphatidylinositol 4-kinase type 2: PI4K2B (128138806), PI4K2A (128147072); phosphatidylinositol 4-kinase B: PI4KB (128146522).
1-Phosphatidyl-1D-myo-inositol 4-phosphate => 1-Phosphatidyl-D-myo-inositol 4,5-bisphosphate. ATP + 1-Phosphatidyl-1D-myo-inositol 4-phosphate <=> ADP + 1-Phosphatidyl-D-myo-inositol 4,5-bisphosphate (R03469, EC 2.7.1.68). Catalysed by 1-phosphatidylinositol-4-phosphate 5-kinase: PIP5K1B (128137110), PIP5K1A (128145710), PIP5K1C (128148596).
1-Phosphatidyl-D-myo-inositol 4,5-bisphosphate => D-myo-Inositol 1,4,5-trisphosphate + 1,2-Diacyl-sn-glycerol. 1-Phosphatidyl-D-myo-inositol 4,5-bisphosphate + H2O <=> D-myo-Inositol 1,4,5-trisphosphate + 1,2-Diacyl-sn-glycerol (R03435, EC 3.1.4.11). Catalysed by phosphatidylinositol phospholipase C, gamma-1: 128142129, PLCG1; phosphatidylinositol phospholipase C, delta: PLCD3, PLCD4, PLCD1; phosphatidylinositol phospholipase C, beta: PLCB1, PLCB4, PLCB2; phosphatidylinositol phospholipase C, gamma-2: PLCG2; phosphatidylinositol phospholipase C, epsilon: PLCE1; phosphatidylinositol phospholipase C, zeta: PLCZ1.
D-myo-Inositol 1,4,5-trisphosphate => 1D-myo-Inositol 1,4-bisphosphate. D-myo-Inositol 1,4,5-trisphosphate + H2O <=> 1D-myo-Inositol 1,4-bisphosphate + Orthophosphate (R03394, EC 3.1.3.56). Catalysed by inositol polyphosphate 5-phosphatase INPP5A: INPP5A (128147569).
1D-myo-Inositol 1,4-bisphosphate => myo-Inositol 4-phosphate. 1D-myo-Inositol 1,3,4-trisphosphate + H2O <=> D-myo-Inositol 3,4-bisphosphate + Orthophosphate (R03427, EC 3.1.3.57). Catalysed by inositol polyphosphate 1-phosphatase: INPP1 (128152114).
myo-Inositol 4-phosphate => myo-Inositol. myo-Inositol 4-phosphate + H2O <=> myo-Inositol + Orthophosphate (R01186, EC 3.1.3.25). Catalysed by myo-inositol-1(or 4)-monophosphatase: IMPA2, IMPA1.
D-myo-Inositol 1,4,5-trisphosphate => 1D-myo-Inositol 1,3,4,5-tetrakisphosphate. ATP + D-myo-Inositol 1,4,5-trisphosphate <=> ADP + 1D-myo-Inositol 1,3,4,5-tetrakisphosphate (R03433, EC 2.7.1.127). Catalysed by 1D-myo-inositol-triphosphate 3-kinase: ITPKA (128139569), ITPKB (128149846).
1D-myo-Inositol 1,3,4,5-tetrakisphosphate => 1D-myo-Inositol 1,3,4-trisphosphate. 1D-myo-Inositol 1,3,4,5-tetrakisphosphate + H2O <=> 1D-myo-Inositol 1,3,4-trisphosphate + Orthophosphate (R03430, EC 3.1.3.56). Catalysed by inositol polyphosphate 5-phosphatase INPP5A: INPP5A.
1D-myo-Inositol 1,3,4-trisphosphate => D-myo-Inositol 3,4-bisphosphate. 1D-myo-Inositol 1,4-bisphosphate + H2O <=> myo-Inositol 4-phosphate + Orthophosphate (R03393, EC 3.1.3.57). Catalysed by inositol polyphosphate 1-phosphatase: INPP1.
1D-myo-Inositol 1,3,4-trisphosphate => 1D-myo-Inositol 1,3,4,6-tetrakisphosphate. ATP + 1D-myo-Inositol 1,3,4-trisphosphate <=> ADP + 1D-myo-Inositol 1,3,4,6-tetrakisphosphate (R03429, EC 2.7.1.159). Catalysed by inositol-1,3,4-trisphosphate 5/6-kinase / inositol-tetrakisphosphate 1-kinase: ITPK1 (128139908).
1D-myo-Inositol 1,3,4,6-tetrakisphosphate => 1D-myo-Inositol 1,3,4,5,6-pentakisphosphate. ATP + 1D-myo-Inositol 1,3,4,6-tetrakisphosphate <=> ADP + 1D-myo-Inositol 1,3,4,5,6-pentakisphosphate (R03478, EC 2.7.1.140). Catalysed by inositol-polyphosphate multikinase: IPMK (128147384).
1D-myo-Inositol 1,3,4,5,6-pentakisphosphate => Phytic acid. Phytic acid + ADP <=> 1D-myo-Inositol 1,3,4,5,6-pentakisphosphate + ATP (R05202, EC 2.7.1.158). Catalysed by inositol-pentakisphosphate 2-kinase: IPPK (128137819).
Phytic acid => 1-Diphosinositol pentakisphosphate. ATP + Phytic acid <=> ADP + 1-Diphosinositol pentakisphosphate (R05799, EC 2.7.4.24). Catalysed by inositol-hexakisphosphate/diphosphoinositol-pentakisphosphate 1-kinase: PPIP5K2 (128136560), PPIP5K1 (128151481).
1-Diphosinositol pentakisphosphate => 1D-myo-Inositol 1,5-bis(diphosphate) 2,3,4,6-tetrakisphosphate. ATP + 1-Diphosinositol pentakisphosphate <=> ADP + 1D-myo-Inositol 1,5-bis(diphosphate) 2,3,4,6-tetrakisphosphate (R10548, EC 2.7.4.21). Catalysed by inositol-hexakisphosphate 5-kinase: IP6K1 (128136535), IP6K2 (128136829), IP6K3 (128154562).
Phytic acid => 5-PP-InsP5. ATP + Phytic acid <=> ADP + 5-PP-InsP5 (R09087, EC 2.7.4.21). Catalysed by inositol-hexakisphosphate 5-kinase: IP6K1, IP6K2, IP6K3.
5-PP-InsP5 => 1D-myo-Inositol 1,5-bis(diphosphate) 2,3,4,6-tetrakisphosphate. ATP + 5-PP-InsP5 <=> ADP + 1D-myo-Inositol 1,5-bis(diphosphate) 2,3,4,6-tetrakisphosphate (R08964, EC 2.7.4.24). Catalysed by inositol-hexakisphosphate/diphosphoinositol-pentakisphosphate 1-kinase: PPIP5K2, PPIP5K1.
1D-myo-Inositol 1,3,4-trisphosphate => D-myo-Inositol 1,3-bisphosphate. 1D-myo-Inositol 1,3,4-trisphosphate + H2O <=> D-myo-Inositol 1,3-bisphosphate + Orthophosphate (R10950, EC 3.1.3.66). Catalysed by inositol polyphosphate-4-phosphatase: INPP4A (128135081), INPP4B (128154904).
D-myo-Inositol 1,3-bisphosphate => Inositol 1-phosphate. D-myo-Inositol 1,3-bisphosphate + H2O <=> Inositol 1-phosphate + Orthophosphate (R03330, EC 3.1.3.64). Catalysed by myotubularin: MTM1 (128153705).
1D-myo-Inositol 1,3,4,5-tetrakisphosphate => 1D-myo-Inositol 1,3,4,5,6-pentakisphosphate. ATP + 1D-myo-Inositol 1,3,4,5-tetrakisphosphate <=> ADP + 1D-myo-Inositol 1,3,4,5,6-pentakisphosphate (R10953, EC 2.7.1.151). Catalysed by inositol-polyphosphate multikinase: IPMK.
D-myo-Inositol 1,4,5-trisphosphate => 1D-myo-Inositol 1,4,5,6-tetrakisphosphate. ATP + D-myo-Inositol 1,4,5-trisphosphate <=> ADP + 1D-myo-Inositol 1,4,5,6-tetrakisphosphate (R05800, EC 2.7.1.151). Catalysed by inositol-polyphosphate multikinase: IPMK.
1D-myo-Inositol 1,4,5,6-tetrakisphosphate => 1D-myo-Inositol 1,3,4,5,6-pentakisphosphate. ATP + 1D-myo-Inositol 1,4,5,6-tetrakisphosphate <=> ADP + 1D-myo-Inositol 1,3,4,5,6-pentakisphosphate (R05801, EC 2.7.1.151). Catalysed by inositol-polyphosphate multikinase: IPMK.
1-Phosphatidyl-D-myo-inositol 4,5-bisphosphate => 1-Phosphatidyl-1D-myo-inositol 4-phosphate. 1-Phosphatidyl-D-myo-inositol 4,5-bisphosphate + H2O <=> 1-Phosphatidyl-1D-myo-inositol 4-phosphate + Orthophosphate (R04404, EC 3.1.3.36). Catalysed by inositol polyphosphate 5-phosphatase INPP5B/F: INPP5B (128152458), OCRL (128153766); inositol polyphosphate 5-phosphatase INPP5E: INPP5E (128154170); synaptojanin: SYNJ2 (128140585), SYNJ1 (128144691).
1-Phosphatidyl-1D-myo-inositol 4-phosphate => 1-Phosphatidyl-1D-myo-inositol 3,4-bisphosphate. ATP + 1-Phosphatidyl-1D-myo-inositol 4-phosphate <=> ADP + 1-Phosphatidyl-1D-myo-inositol 3,4-bisphosphate (R05795, EC 2.7.1.154). Catalysed by phosphatidylinositol-4-phosphate 3-kinase: PIK3C2G (128143470), PIK3C2A (128152670), PIK3C2B (128154494); phosphoinositide-3-kinase regulatory subunit alpha/beta/delta: PIK3R1 (128136363), PIK3R2 (128147959), PIK3R3 (128147966).
1-Phosphatidyl-1D-myo-inositol 3,4-bisphosphate => 1-Phosphatidyl-1D-myo-inositol 3-phosphate. D-myo-Inositol 3,4-bisphosphate + H2O <=> 1D-myo-Inositol 3-phosphate + Orthophosphate (R04372, EC 3.1.3.66). Catalysed by inositol polyphosphate-4-phosphatase: INPP4A, INPP4B.
1-Phosphatidyl-1D-myo-inositol 3-phosphate => 1-Phosphatidyl-D-myo-inositol. 1-Phosphatidyl-1D-myo-inositol 3-phosphate + H2O <=> 1-Phosphatidyl-D-myo-inositol + Orthophosphate (R03363, EC 3.1.3.64, 3.1.3.67). Catalysed by myotubularin: MTM1; phosphatidylinositol-3,4,5-trisphosphate 3-phosphatase and dual-specificity protein phosphatase PTEN: PTEN (128146844).
1-Phosphatidyl-D-myo-inositol => 1-Phosphatidyl-1D-myo-inositol 3-phosphate. ATP + 1-Phosphatidyl-D-myo-inositol <=> ADP + 1-Phosphatidyl-1D-myo-inositol 3-phosphate (R03362, EC 2.7.1.137, 2.7.1.154). Catalysed by phosphatidylinositol 3-kinase: PIK3C3 (128136530); phosphatidylinositol-4-phosphate 3-kinase: PIK3C2G, PIK3C2A, PIK3C2B; phosphoinositide-3-kinase regulatory subunit alpha/beta/delta: PIK3R1, PIK3R2, PIK3R3.
1-Phosphatidyl-1D-myo-inositol 3-phosphate => 1-Phosphatidyl-1D-myo-inositol 3,5-bisphosphate. ATP + 1-Phosphatidyl-1D-myo-inositol 3-phosphate <=> ADP + 1-Phosphatidyl-1D-myo-inositol 3,5-bisphosphate (R05802, EC 2.7.1.150). Catalysed by 1-phosphatidylinositol-3-phosphate 5-kinase: PIKFYVE (128143723).
1-Phosphatidyl-1D-myo-inositol 3,5-bisphosphate => 1-Phosphatidyl-1D-myo-inositol 5-phosphate. 1-Phosphatidyl-1D-myo-inositol 3,5-bisphosphate + H2O <=> 1-Phosphatidyl-1D-myo-inositol 5-phosphate + Orthophosphate (R10928, EC 3.1.3.95). Catalysed by myotubularin: MTM1; myotubularin-related protein 1/2: MTMR2 (128153571), MTMR1 (128154058); myotubularin-related protein 3/4: MTMR3 (128145971), MTMR4 (128148980); myotubularin-related protein 6/7/8: MTMR7 (128138680), MTMR6 (128153239), MTMR8 (128153663); myotubularin-related protein 14: MTMR14 (128137031).
1-Phosphatidyl-1D-myo-inositol 5-phosphate => 1-Phosphatidyl-D-myo-inositol 4,5-bisphosphate. ATP + 1-Phosphatidyl-1D-myo-inositol 5-phosphate <=> ADP + 1-Phosphatidyl-D-myo-inositol 4,5-bisphosphate (R05803, EC 2.7.1.149). Catalysed by 1-phosphatidylinositol-5-phosphate 4-kinase: PIP4K2B (128140907), PIP4K2A (128149215).
1-Phosphatidyl-D-myo-inositol 4,5-bisphosphate => Phosphatidylinositol-3,4,5-trisphosphate. ATP + 1-Phosphatidyl-D-myo-inositol 4,5-bisphosphate <=> ADP + Phosphatidylinositol-3,4,5-trisphosphate (R04545, EC 2.7.1.153). Catalysed by phosphatidylinositol-4,5-bisphosphate 3-kinase catalytic subunit alpha/beta/delta: PIK3CD (128144595), PIK3CB (128148977), PIK3CA (128149675); phosphoinositide-3-kinase regulatory subunit alpha/beta/delta: PIK3R1, PIK3R2, PIK3R3.
Phosphatidylinositol-3,4,5-trisphosphate => 1-Phosphatidyl-D-myo-inositol 4,5-bisphosphate. Phosphatidylinositol-3,4,5-trisphosphate + H2O <=> 1-Phosphatidyl-D-myo-inositol 4,5-bisphosphate + Orthophosphate (R04513, EC 3.1.3.67). Catalysed by phosphatidylinositol-3,4,5-trisphosphate 3-phosphatase and dual-specificity protein phosphatase PTEN: PTEN.
1-Phosphatidyl-D-myo-inositol 4,5-bisphosphate => 1-Phosphatidyl-1D-myo-inositol 5-phosphate. 1-Phosphatidyl-D-myo-inositol 4,5-bisphosphate + H2O <=> 1-Phosphatidyl-1D-myo-inositol 5-phosphate + Orthophosphate (R08981, EC 3.1.3.78). Catalysed by phosphatidylinositol-4,5-bisphosphate 4-phosphatase: PIP4P1 (128138033), PIP4P2 (128142119).
Phosphatidylinositol-3,4,5-trisphosphate => 1-Phosphatidyl-1D-myo-inositol 3,4-bisphosphate. Phosphatidylinositol-3,4,5-trisphosphate + H2O <=> 1-Phosphatidyl-1D-myo-inositol 3,4-bisphosphate + Orthophosphate (R09827, EC 3.1.3.36, 3.1.3.86). Catalysed by inositol polyphosphate 5-phosphatase INPP5B/F: INPP5B, OCRL; phosphatidylinositol-3,4,5-trisphosphate 5-phosphatase 1: INPP5D (128148960); phosphatidylinositol-3,4,5-trisphosphate 5-phosphatase 2: INPPL1 (128153377), 128153973; inositol polyphosphate 5-phosphatase INPP5E: INPP5E; synaptojanin: SYNJ2, SYNJ1.
1-Phosphatidyl-1D-myo-inositol 3,4-bisphosphate => 1-Phosphatidyl-1D-myo-inositol 4-phosphate. 1-Phosphatidyl-1D-myo-inositol 3,4-bisphosphate + H2O <=> 1-Phosphatidyl-1D-myo-inositol 4-phosphate + Orthophosphate (R06875, EC 3.1.3.64). Catalysed by myotubularin: MTM1.
1-Phosphatidyl-1D-myo-inositol 4-phosphate => 1,2-Diacyl-sn-glycerol + 1D-myo-Inositol 1,4-bisphosphate. 1-Phosphatidyl-1D-myo-inositol 4-phosphate + H2O <=> 1D-myo-Inositol 1,4-bisphosphate + 1,2-Diacyl-sn-glycerol (R10952, EC 3.1.4.11). Catalysed by phosphatidylinositol phospholipase C, gamma-1: 128142129, PLCG1; phosphatidylinositol phospholipase C, delta: PLCD3, PLCD4, PLCD1; phosphatidylinositol phospholipase C, beta: PLCB1, PLCB4, PLCB2; phosphatidylinositol phospholipase C, gamma-2: PLCG2; phosphatidylinositol phospholipase C, epsilon: PLCE1; phosphatidylinositol phospholipase C, zeta: PLCZ1.
1-Phosphatidyl-1D-myo-inositol 4-phosphate => 1-Phosphatidyl-D-myo-inositol. 1-Phosphatidyl-1D-myo-inositol 4-phosphate + H2O <=> 1-Phosphatidyl-D-myo-inositol + Orthophosphate (R11680, EC 3.1.3.-). Catalysed by phosphatidylinositol 4-phosphatase: SACM1L (128145075); phosphatidylinositol 4-phosphatase: INPP5F (128147093).
1-Phosphatidyl-D-myo-inositol => 1-Phosphatidyl-1D-myo-inositol 5-phosphate. ATP + 1-Phosphatidyl-D-myo-inositol <=> ADP + 1-Phosphatidyl-1D-myo-inositol 5-phosphate (R10951, EC 2.7.1.150). Catalysed by 1-phosphatidylinositol-3-phosphate 5-kinase: PIKFYVE.

## Other genes on the map
128138140: calmodulin [K02183]
CALM1 (128139885): calmodulin [K02183]
128143030: calmodulin [K02183]
CALM2 (128150016): calmodulin [K02183]
CALML4 (128151008): calmodulin [K02183]
PRKCA (128150793): classical protein kinase C alpha type [K02677; EC 2.7.11.13]
ITPR1 (128137280): inositol 1,4,5-triphosphate receptor type 1 [K04958]
ITPR2 (128143608): inositol 1,4,5-triphosphate receptor type 2 [K04959]
ITPR3 (128154560): inositol 1,4,5-triphosphate receptor type 3 [K04960]
BPNT2 (128142014): Golgi-resident PAP phosphatase [K15759; EC 3.1.3.7]
PRKCB (128134523): classical protein kinase C beta type [K19662; EC 2.7.11.13]
